Acetyl-CoA biosynthesis in Streptomyces longwoodensis

Class: Metabolic intermediate biosynthesis. Proteins placed by automatic annotation (unreviewed entries).

Sub-pathway: acetyl-CoA from acetate
Step 1 of 2: acetate kinase (EC 2.7.2.1). Genes: ackA (AQJ30_23100, A0A124HQQ9)
  acetate + ATP = acetyl phosphate + ADP [RHEA:11352]
Step 2 of 2: phosphate acetyltransferase (EC 2.3.1.8). Genes: AQJ30_23105 (A0A101QTZ5)
  acetyl-CoA + phosphate = acetyl phosphate + CoA [RHEA:19521]
